Organism: Sphaerisporangium album. Proteins placed by automatic annotation (unreviewed entries).

Sub-pathway: CO(2) and formate from oxalate
Step 1 of 2: formyl-CoA transferase (EC 2.8.3.16). Genes: frc (DQ384_32025, A0A367F5H1)
  formyl-CoA + oxalate = oxalyl-CoA + formate [RHEA:16545]

Pathway: oxalate degradation (metabolic intermediate degradation) in Sphaerisporangium album.
